Type III secretion system in Labilithrix luteola DSM 27648

Genome GCF_001263205.1 (Myxococcota); 10 of 37 orthologous groups present.

- MltE, Lytic murein transglycosylase or regulatory protein (may contain LysM/invasin domain), includes type III secretion system proteins IagB/IpgF/YsaH (COG0741): AKJ09_RS11620 (WP_146647262.1, 749 aa), AKJ09_RS12675 (WP_146647453.1, 237 aa), AKJ09_RS27515 (WP_146650805.1, 699 aa), AKJ09_RS52200 (WP_146655347.1, 778 aa)
- SctJ, Type III secretion system inner ring protein YscJ/PrgK/MxiJ/HrcJ, SctJ family (COG4669): AKJ09_RS38570 (WP_169928209.1, 296 aa)
- SctL, Flagellar biosynthesis/Type III secretion system stator protein FliH/YscL/OrgB/HrpE, SctL family (COG1317): AKJ09_RS06235 (WP_146646263.1, 233 aa), AKJ09_RS16430 (WP_146648150.1, 235 aa)
- SctN, Flagellar biosynthesis/Type III secretion system ATPase FliI/YscN/InvC/EscN, SctN family (COG1157): AKJ09_RS06240 (WP_146646264.1, 436 aa), AKJ09_RS29140 (WP_146651136.1, 433 aa)
- SctQ, Flagellar biosynthesis/Type III secretion system protein FliN/YscQ/SpaO/HrcQ, SctQ family (COG1886): AKJ09_RS06280 (WP_146646271.1, 104 aa), AKJ09_RS15765 (WP_146648025.1, 405 aa)
- SctR, Type III secretion system protein YscR/SpaP/EscR/HrcR, SctR family (COG4790): AKJ09_RS11105 (WP_146647168.1, 251 aa)
- SctT, Type III secretion system protein YscT/SpaR/EscT/HrcT, SctT family (COG4791): AKJ09_RS03870 (WP_169927230.1, 246 aa)
- SctV, Type III secretion system gate protein YscV/InvA/EscV/HrcV, SctV family (COG4789): AKJ09_RS40055 (WP_146653099.1, 627 aa)
- YopM, Type III secretion system effector YopM, contains leucine-rich repeats (COG4886): AKJ09_RS05610 (WP_146646146.1, 744 aa), AKJ09_RS45800 (WP_146654168.1, 272 aa)
- YscB, Type III secretion system pore protein YscB, YscB/CesT family (COG6020): AKJ09_RS30420 (WP_146651372.1, 152 aa)
Not found in this genome: FlgN (COG3418), LcrH (COG6021), LcrQ (COG6030), SctA (COG6009), SctB (COG6010), SctD (COG6011), SctE (COG5613), SctF (COG6012), SctG (COG3126), SctI (COG6013), SctK (COG6014), SctO (COG6015), SctP (COG6016), SctS (COG4794), SctU (COG4792), SctW (COG6017), SycN (COG6023), TyeA (COG6024), YlqH (COG2257), YopE (COG6025), YopH (COG5599), YopP (COG6026), YopR (COG6028), YopT (COG6029), YscE (COG6019), YscG (COG6018), YscX (COG6022)
